Pathway: Citrate cycle (TCA cycle) - Thermoproteus uzoniensis
KEGG pathway tuz00020
Organism: Thermoproteus uzoniensis (Prokaryotes > Archaea > Thermoproteota > Thermoproteus)
Genes are placed on KEGG's reference pathway by orthology. The organism may not use every step.
Class: Metabolism > Carbohydrate metabolism

The citrate cycle (TCA cycle, Krebs cycle) is an important aerobic pathway for the final steps of the oxidation of carbohydrates and fatty acids. The cycle starts with acetyl-CoA, the activated form of acetate, derived from glycolysis and pyruvate oxidation for carbohydrates and from beta oxidation of fatty acids. The two-carbon acetyl group in acetyl-CoA is transferred to the four-carbon compound of oxaloacetate to form the six-carbon compound of citrate. In a series of reactions two carbons in citrate are oxidized to CO2 and the reaction pathway supplies NADH for use in the oxidative phosphorylation and other metabolic processes. The pathway also supplies important precursor metabolites including 2-oxoglutarate. At the end of the cycle the remaining four-carbon part is transformed back to oxaloacetate. According to the genome sequence data, many organisms seem to lack genes for the full cycle, but contain genes for specific segments.

Citrate cycle (TCA cycle, Krebs cycle) (module M00009, complete in this genome)
1) Acetyl-CoA + Oxaloacetate <=> Citrate. Citrate + CoA <=> Acetyl-CoA + H2O + Oxaloacetate (R00351, EC 2.3.3.1). Catalysed by citrate synthase: TUZN_2023, TUZN_0739.
2) Citrate <=> Isocitrate. Citrate <=> cis-Aconitate + H2O (R01325, EC 4.2.1.3). Catalysed by aconitate hydratase: TUZN_0781. Then: Isocitrate <=> cis-Aconitate + H2O (R01900, EC 4.2.1.3). Catalysed by aconitate hydratase: TUZN_0781. Alternatively: Citrate <=> Isocitrate (R01324, EC 4.2.1.3). Catalysed by aconitate hydratase: TUZN_0781.
3) Isocitrate => 2-Oxoglutarate. Isocitrate + NADP+ <=> Oxalosuccinate + NADPH + H+ (R01899, EC 1.1.1.42). Catalysed by isocitrate dehydrogenase: TUZN_2041. Then: Oxalosuccinate <=> 2-Oxoglutarate + CO2 (R00268, EC 1.1.1.42). Catalysed by isocitrate dehydrogenase: TUZN_2041. Alternatively: Isocitrate + NADP+ <=> 2-Oxoglutarate + CO2 + NADPH + H+ (R00267, EC 1.1.1.42). Catalysed by isocitrate dehydrogenase: TUZN_2041.
4) 2-Oxoglutarate + Enzyme N6-(lipoyl)lysine => [Dihydrolipoyllysine-residue succinyltransferase] S-succinyldihydrolipoyllysine. Reaction R00621 then R03316 or R01700. No gene is listed for this step.
5) [Dihydrolipoyllysine-residue succinyltransferase] S-succinyldihydrolipoyllysine <=> Succinyl-CoA + Enzyme N6-(dihydrolipoyl)lysine. Reaction R02570. No gene is listed for this step.
6) Enzyme N6-(dihydrolipoyl)lysine <=> Enzyme N6-(lipoyl)lysine. Enzyme N6-(dihydrolipoyl)lysine + NAD+ <=> Enzyme N6-(lipoyl)lysine + NADH + H+ (R07618, EC 1.8.1.4). Catalysed by dihydrolipoyl dehydrogenase: TUZN_0270, TUZN_1030.
  Alternative to steps 4-5: 2-Oxoglutarate <=> Succinyl-CoA. 2 Reduced ferredoxin + Succinyl-CoA + CO2 + 2 H+ <=> 2 Oxidized ferredoxin + 2-Oxoglutarate + CoA (R01197, EC 1.2.7.11, 1.2.7.3). Catalysed by 2-oxoglutarate/2-oxoacid ferredoxin oxidoreductase subunit alpha: TUZN_0083, TUZN_1748; 2-oxoglutarate/2-oxoacid ferredoxin oxidoreductase subunit beta: TUZN_0084, TUZN_1749.
7) Succinyl-CoA <=> Succinate. ATP + Succinate + CoA <=> ADP + Orthophosphate + Succinyl-CoA (R00405, EC 6.2.1.5). Catalysed by succinyl-CoA synthetase alpha subunit: TUZN_0536; succinyl-CoA synthetase beta subunit: TUZN_0535.
8) Succinate <=> Fumarate. Quinone + Succinate <=> Hydroquinone + Fumarate (R02164, EC 1.3.5.1). Catalysed by succinate dehydrogenase flavoprotein subunit: TUZN_0605, TUZN_0947; succinate dehydrogenase iron-sulfur subunit: TUZN_0606, TUZN_0946; succinate dehydrogenase cytochrome b subunit: TUZN_0607; succinate dehydrogenase subunit D: TUZN_0608.
9) Fumarate <=> (S)-Malate. (S)-Malate <=> Fumarate + H2O (R01082, EC 4.2.1.2). Catalysed by fumarate hydratase subunit alpha: TUZN_1738; fumarate hydratase subunit beta: TUZN_1739; fumarate hydratase, class II: TUZN_1016.
10) (S)-Malate <=> Oxaloacetate. (S)-Malate + NAD+ <=> Oxaloacetate + NADH + H+ (R00342, EC 1.1.1.37). Catalysed by malate dehydrogenase: TUZN_2130.

Pyruvate oxidation, pyruvate => acetyl-CoA (module M00307, complete in this genome)
1) Pyruvate + Thiamin diphosphate => 2-(alpha-Hydroxyethyl)thiamine diphosphate. Pyruvate + Thiamin diphosphate <=> 2-(alpha-Hydroxyethyl)thiamine diphosphate + CO2 (R00014, EC 1.2.4.1). Catalysed by pyruvate dehydrogenase E1 component subunit alpha: TUZN_1027; pyruvate dehydrogenase E1 component subunit beta: TUZN_1028.
2) 2-(alpha-Hydroxyethyl)thiamine diphosphate + Enzyme N6-(lipoyl)lysine <=> [Dihydrolipoyllysine-residue acetyltransferase] S-acetyldihydrolipoyllysine + Thiamin diphosphate (R03270, EC 1.2.4.1). Catalysed by pyruvate dehydrogenase E1 component subunit alpha: TUZN_1027; pyruvate dehydrogenase E1 component subunit beta: TUZN_1028.
3) [Dihydrolipoyllysine-residue acetyltransferase] S-acetyldihydrolipoyllysine <=> Acetyl-CoA + Enzyme N6-(dihydrolipoyl)lysine. Acetyl-CoA + Enzyme N6-(dihydrolipoyl)lysine <=> CoA + [Dihydrolipoyllysine-residue acetyltransferase] S-acetyldihydrolipoyllysine (R02569, EC 2.3.1.12). Catalysed by pyruvate dehydrogenase E2 component (dihydrolipoyllysine-residue acetyltransferase): TUZN_1029.
  Alternative to steps 1-3: Pyruvate => Acetyl-CoA. Pyruvate + CoA + NAD+ <=> Acetyl-CoA + CO2 + NADH + H+ (R00209, EC 1.2.1.104). Catalysed by pyruvate dehydrogenase E1 component subunit alpha: TUZN_1027; pyruvate dehydrogenase E1 component subunit beta: TUZN_1028; dihydrolipoyl dehydrogenase: TUZN_0270, TUZN_1030; pyruvate dehydrogenase E2 component (dihydrolipoyllysine-residue acetyltransferase): TUZN_1029. Alternatively: 2 Reduced ferredoxin + Acetyl-CoA + CO2 + 2 H+ <=> 2 Oxidized ferredoxin + Pyruvate + CoA (R01196, EC 1.2.7.1, 1.2.7.11). Catalysed by pyruvate ferredoxin oxidoreductase alpha subunit: TUZN_1450, TUZN_0993, TUZN_1721; pyruvate ferredoxin oxidoreductase beta subunit: TUZN_1451, TUZN_0992, TUZN_1720; pyruvate ferredoxin oxidoreductase delta subunit: TUZN_1722, TUZN_1449; pyruvate ferredoxin oxidoreductase gamma subunit: TUZN_1448, TUZN_1723; 2-oxoglutarate/2-oxoacid ferredoxin oxidoreductase subunit alpha: TUZN_0083, TUZN_1748; 2-oxoglutarate/2-oxoacid ferredoxin oxidoreductase subunit beta: TUZN_0084, TUZN_1749.
4) Enzyme N6-(dihydrolipoyl)lysine <=> Enzyme N6-(lipoyl)lysine. Reaction R07618 (TUZN_0270, TUZN_1030), as in step 6 of module M00009.

Modules complete in this genome
  Citrate cycle, first carbon oxidation, oxaloacetate => 2-oxoglutarate (M00010)
  Citrate cycle, second carbon oxidation, 2-oxoglutarate => oxaloacetate (M00011)
  Citrate cycle (TCA cycle, Krebs cycle) (M00009)
  Pyruvate oxidation, pyruvate => acetyl-CoA (M00307)
  Methylcitrate cycle (M00982)
